Arginine and proline metabolism in Tenacibaculum soleae UCD KL19
Subsystem of EMBL GEMs Tenacibaculum soleae UCD KL19, a genome-scale metabolic model of Tenacibaculum soleae UCD KL19. It holds 21 reactions and 15 genes.
The model file names no subsystems; reactions are grouped by the subsystem or pathway that their identifiers have in BiGG, VMH, KEGG or MetaCyc, so a group may be only a fragment of its pathway.

1. 4-aminobutyrate transaminase, EC 2.6.1.19
   4-Aminobutanoate + 2-Oxoglutarate -> L-Glutamate + Succinic semialdehyde  (cytosol)
   Genes: WP_068704974.1

2. N-acetylglutamate synthase, EC 2.3.1.1
   Acetyl-CoA + L-Glutamate -> N-Acetyl-L-glutamate + Coenzyme A + H+  (cytosol)

3. Acetylglutamate kinase, EC 2.7.2.8
   N-Acetyl-L-glutamate + ATP -> N-Acetyl-L-glutamyl 5-phosphate + ADP  (cytosol)
   Genes: WP_068704997.1

4. N-acetyl-g-glutamyl-phosphate reductase, EC 1.2.1.38
   N-Acetyl-L-glutamate 5-semialdehyde + Nicotinamide adenine dinucleotide phosphate + Phosphate <-> N-Acetyl-L-glutamyl 5-phosphate + H+ + Nicotinamide adenine dinucleotide phosphate - reduced  (cytosol)
   Genes: WP_068705002.1

5. Acetylornithine transaminase, EC 2.6.1.11
   N2-Acetyl-L-ornithine + 2-Oxoglutarate <-> N-Acetyl-L-glutamate 5-semialdehyde + L-Glutamate  (cytosol)
   Genes: WP_068705001.1 or WP_068705023.1

6. N-acetylornithine deacetylase
   N-Acetyl-L-glutamate 5-semialdehyde + H2O -> Acetate + L-Glutamate 5-semialdehyde  (cytosol)
   Genes: WP_068704995.1

7. L-glutamate 5-semialdehyde dehydratase (spontaneous)
   L-Glutamate 5-semialdehyde -> 1-Pyrroline-5-carboxylate + H+ + H2O  (cytosol)
   Genes: none (spontaneous)

8. 1-pyrroline-5-carboxylate dehydrogenase, EC 1.5.1.12
   1-Pyrroline-5-carboxylate + 2 H2O + Nicotinamide adenine dinucleotide -> L-Glutamate + H+ + Nicotinamide adenine dinucleotide - reduced  (cytosol)
   Genes: WP_068701585.1 or WP_068702938.1

9. Pyrroline-5-carboxylate reductase, EC 1.5.1.2
   1-Pyrroline-5-carboxylate + 2 H+ + Nicotinamide adenine dinucleotide phosphate - reduced -> Nicotinamide adenine dinucleotide phosphate + L-Proline  (cytosol)
   Genes: WP_028889776.1

10. Proline dehydrogenase, EC 1.5.99.8
   Flavin adenine dinucleotide oxidized + L-Proline -> 1-Pyrroline-5-carboxylate + Flavin adenine dinucleotide reduced + H+  (cytosol)
   Genes: WP_068702938.1

11. Pyrroline-5-carboxylate reductase(nadh), EC 1.5.99.8
   1-Pyrroline-5-carboxylate + 2 H+ + Nicotinamide adenine dinucleotide - reduced -> Nicotinamide adenine dinucleotide + L-Proline  (cytosol)
   Genes: WP_028889776.1

12. Succinate-semialdehyde dehydrogenase (NAD), EC 1.2.1.24
   H2O + Nicotinamide adenine dinucleotide + Succinic semialdehyde -> 2 H+ + Nicotinamide adenine dinucleotide - reduced + Succinate  (cytosol)
   Genes: WP_068702938.1

13. Succinate-semialdehyde dehydrogenase (NADP), EC 1.2.1.79
   H2O + Nicotinamide adenine dinucleotide phosphate + Succinic semialdehyde -> 2 H+ + Nicotinamide adenine dinucleotide phosphate - reduced + Succinate  (cytosol)
   Genes: WP_068702938.1

14. Acetylornithine deacetylase, EC 3.5.1.16
   N2-Acetyl-L-ornithine + H2O -> Acetate + Ornithine  (cytosol)
   Genes: WP_068704995.1

15. Ornithine carbamoyltransferase, EC 2.1.3.3
   Carbamoyl phosphate + Ornithine <-> L-Citrulline + H+ + Phosphate  (cytosol)
   Genes: WP_068704999.1

16. Argininosuccinate synthase, EC 6.3.4.5
   L-Aspartate + ATP + L-Citrulline -> AMP + N(omega)-(L-Arginino)succinate + H+ + Diphosphate  (cytosol)
   Genes: WP_068705005.1

17. Argininosuccinate lyase, EC 4.3.2.1
   N(omega)-(L-Arginino)succinate <-> L-Arginine + Fumarate  (cytosol)
   Genes: WP_068704993.1

18. Ornithine transaminase, EC 2.6.1.13
   2-Oxoglutarate + Ornithine -> L-Glutamate + L-Glutamate 5-semialdehyde  (cytosol)
   Genes: WP_068705023.1

19. Aminopeptidase (pro-gly)
   H2O + L-Prolinylglycine -> Glycine + L-Proline  (cytosol)
   Genes: WP_068704956.1

20. Carbamoyl-phosphate synthase (glutamine-hydrolysing), EC 6.3.5.5
   2 ATP + L-Glutamine + H2O + Bicarbonate -> 2 ADP + Carbamoyl phosphate + L-Glutamate + 2 H+ + Phosphate  (cytosol)
   Genes: WP_068703474.1 or WP_068706396.1 or (WP_068703474.1 and WP_068706396.1)

21. Putrescine Transaminase, EC 2.6.1.82
   2-Oxoglutarate + Putrescine -> 4-Aminobutanal + L-Glutamate  (cytosol)
   Genes: WP_068705023.1

Genes: WP_068704974.1, WP_068704997.1, WP_068704995.1, WP_068705001.1, WP_068705023.1, WP_068705002.1, WP_068704956.1, WP_068704993.1, WP_068705005.1, WP_068703474.1, WP_068706396.1, WP_068704999.1, WP_068701585.1, WP_068702938.1, WP_028889776.1